L-histidine biosynthesis in Oceaniovalibus guishaninsula JLT2003

Class: Amino-acid biosynthesis. Proteins placed by automatic annotation (unreviewed entries).

Sub-pathway: L-histidine from 5-phospho-alpha-D-ribose 1-diphosphate
Step 1 of 9: ATP phosphoribosyltransferase (EC 2.4.2.17). Genes: OCGS_1182 (K2HPL4)
  1-(5-phospho-beta-D-ribosyl)-ATP + diphosphate = 5-phospho-alpha-D-ribose 1-diphosphate + ATP [RHEA:18473]
Step 2 of 9: phosphoribosyl-ATP diphosphatase (EC 3.6.1.31). Genes: hisE (OCGS_0107, K2GTJ1)
  1-(5-phospho-beta-D-ribosyl)-ATP + H2O = 1-(5-phospho-beta-D-ribosyl)-5'-AMP + diphosphate + H(+) [RHEA:22828]
Step 3 of 9: phosphoribosyl-AMP cyclohydrolase (EC 3.5.4.19); phosphoribosyl-ATP diphosphatase (EC 3.6.1.31). Genes: hisI (OCGS_2333, K2GLL5)
  1-(5-phospho-beta-D-ribosyl)-5'-AMP + H2O = 1-(5-phospho-beta-D-ribosyl)-5-[(5-phospho-beta-D-ribosylamino)methylideneamino]imidazole-4-carboxamide [RHEA:20049]
  1-(5-phospho-beta-D-ribosyl)-ATP + H2O = 1-(5-phospho-beta-D-ribosyl)-5'-AMP + diphosphate + H(+) [RHEA:22828]
Step 4 of 9: 1-(5-phosphoribosyl)-5-[(5-phosphoribosylamino)methylideneamino]imidazole-4-carboxamide isomerase (EC 5.3.1.16). Genes: hisA (OCGS_0110, K2HTD7)
  1-(5-phospho-beta-D-ribosyl)-5-[(5-phospho-beta-D-ribosylamino)methylideneamino]imidazole-4-carboxamide = 5-[(5-phospho-1-deoxy-D-ribulos-1-ylimino)methylamino]-1-(5-phospho-beta-D-ribosyl)imidazole-4-carboxamide [RHEA:15469]
Step 5 of 9: imidazole glycerol-phosphate synthase (EC 4.3.2.10). Genes: hisF (OCGS_0108, K2HHH7)
  5-[(5-phospho-1-deoxy-D-ribulos-1-ylimino)methylamino]-1-(5-phospho-beta-D-ribosyl)imidazole-4-carboxamide + L-glutamine = D-erythro-1-(imidazol-4-yl)glycerol 3-phosphate + 5-amino-1-(5-phospho-beta-D-ribosyl)imidazole-4-carboxamide + L-glutamate + H(+) [RHEA:24793]
Step 5 of 9: imidazole glycerol-phosphate synthase (EC 4.3.2.10); glutaminase (EC 3.5.1.2). Genes: hisH (OCGS_0114, K2HEJ5)
  5-[(5-phospho-1-deoxy-D-ribulos-1-ylimino)methylamino]-1-(5-phospho-beta-D-ribosyl)imidazole-4-carboxamide + L-glutamine = D-erythro-1-(imidazol-4-yl)glycerol 3-phosphate + 5-amino-1-(5-phospho-beta-D-ribosyl)imidazole-4-carboxamide + L-glutamate + H(+) [RHEA:24793]
  L-glutamine + H2O = L-glutamate + NH4(+) [RHEA:15889]
Step 6 of 9: imidazoleglycerol-phosphate dehydratase (EC 4.2.1.19). Genes: hisB (OCGS_0115, K2HTE4)
  D-erythro-1-(imidazol-4-yl)glycerol 3-phosphate = 3-(imidazol-4-yl)-2-oxopropyl phosphate + H2O [RHEA:11040]
Step 7 of 9: histidinol-phosphate transaminase (EC 2.6.1.9). Genes: hisC (OCGS_1661, K2I5I2)
  L-histidinol phosphate + 2-oxoglutarate = 3-(imidazol-4-yl)-2-oxopropyl phosphate + L-glutamate [RHEA:23744]
Step 9 of 9: histidinol dehydrogenase (EC 1.1.1.23). Genes: hisD (OCGS_1010, K2I7I1)
  L-histidinol + 2 NAD(+) + H2O = L-histidine + 2 NADH + 3 H(+) [RHEA:20641]
